Pathway: Cyanoamino acid metabolism - Mediterraneibacter gnavus
KEGG pathway rgn00460
Organism: Mediterraneibacter gnavus (Prokaryotes > Bacteria > Clostridia > Mediterraneibacter)
Projected from a reference pathway through KEGG orthologs, so not all of it need apply to this organism.
Class: Metabolism > Metabolism of other amino acids

Reactions
* L-Aspartate => L-Asparagine. ATP + L-Aspartate + Ammonia <=> AMP + Diphosphate + L-Asparagine (R00483, EC 6.3.1.1). Catalysed by aspartate--ammonia ligase: RGna_06700.
* L-Asparagine => L-Aspartate. L-Asparagine + H2O <=> L-Aspartate + Ammonia (R00485, EC 3.5.1.1). Catalysed by L-asparaginase: RGna_14210.
* Dhurrin => (S)-4-Hydroxymandelonitrile. Dhurrin + H2O <=> (S)-4-Hydroxymandelonitrile + beta-D-Glucose (R10035, EC 3.2.1.21). Catalysed by beta-glucosidase: RGna_06115, RGna_12095, RGna_14545, RGna_17030, RGna_17045.
* Glycine <=> L-Serine. 5,10-Methylenetetrahydrofolate + Glycine + H2O <=> Tetrahydrofolate + L-Serine (R00945, EC 2.1.2.1). Catalysed by glycine hydroxymethyltransferase: RGna_00980.
* Prunasin => Mandelonitrile. Prunasin + H2O <=> Mandelonitrile + D-Glucose (R02558, EC 3.2.1.21). Catalysed by beta-glucosidase: RGna_06115, RGna_12095, RGna_14545, RGna_17030, RGna_17045.
* Amygdalin => Prunasin. Prunasin + D-Glucose <=> Amygdalin + H2O (R02985, EC 3.2.1.21). Catalysed by beta-glucosidase: RGna_06115, RGna_12095, RGna_14545, RGna_17030, RGna_17045.
* Lotaustralin => (2R)-2-Hydroxy-2-methylbutanenitrile. Lotaustralin + H2O <=> (2R)-2-Hydroxy-2-methylbutanenitrile + beta-D-Glucose (R10039, EC 3.2.1.21). Catalysed by beta-glucosidase: RGna_06115, RGna_12095, RGna_14545, RGna_17030, RGna_17045.
* Linamarin => Acetone cyanohydrin. Linamarin + H2O <=> Acetone cyanohydrin + beta-D-Glucose (R10040, EC 3.2.1.21). Catalysed by beta-glucosidase: RGna_06115, RGna_12095, RGna_14545, RGna_17030, RGna_17045.
